MapMan bin: Multi-process regulation > TOR (Target Of Rapamycin) signalling > TOR kinase substrates > S6K-dependent protein translation regulator (MRF)
Species: Erigeron canadensis
Database: MapMan bin assignment (PLAZA 5.0)
Identifier: 27.10.2.2
Parent bin: Multi-process regulation > TOR (Target Of Rapamycin) signalling > TOR kinase substrates

Genes assigned to this bin (2):
- ECA246G0233
- ECA247G3869
